MELO3C013727 targets
Cucumis melo, PlantRegMap

Method: promoter scan with the factor's binding motif, no further support

Genes with the motif in their promoter (244):
MELO3C018555, MELO3C015429, MELO3C025801, MELO3C019987, MELO3C006475, MELO3C002409, MELO3C014384, MELO3C013682, MELO3C024623, MELO3C016491, MELO3C022468, MELO3C026223, MELO3C026401, MELO3C026676, MELO3C018368, MELO3C005262, MELO3C022527, MELO3C017553, MELO3C023864, MELO3C007972, MELO3C007788, MELO3C022881, MELO3C025701, MELO3C009748, MELO3C014045,
MELO3C026313, MELO3C017667, MELO3C025419, MELO3C018627, MELO3C018781, MELO3C010607, MELO3C003047, MELO3C010877, MELO3C017685, MELO3C011820, MELO3C017809, MELO3C011558, MELO3C024479, MELO3C004442, MELO3C005582, MELO3C019759, MELO3C006659, MELO3C005449, MELO3C004401, MELO3C013954, MELO3C002362, MELO3C027208, MELO3C022996, MELO3C004335, MELO3C009591,
MELO3C024468, MELO3C006077, MELO3C026679, MELO3C002185, MELO3C012259, MELO3C002363, MELO3C021098, MELO3C022020, MELO3C013815, MELO3C021831, MELO3C012502, MELO3C009466, MELO3C007805, MELO3C014335, MELO3C004260, MELO3C017273, MELO3C017117, MELO3C000773, MELO3C023537, MELO3C026717, MELO3C021013, MELO3C009995, MELO3C025247, MELO3C003230, MELO3C020309,
MELO3C024753, MELO3C027019, MELO3C018122, MELO3C027238, MELO3C003112, MELO3C010337, MELO3C015787, MELO3C010470, MELO3C012787, MELO3C018803, MELO3C013308, MELO3C009329, MELO3C002184, MELO3C019885, MELO3C012626, MELO3C008343, MELO3C009353, MELO3C020123, MELO3C019096, MELO3C010950, MELO3C020478, MELO3C009712, MELO3C016981, MELO3C007561, MELO3C012632,
MELO3C008947, MELO3C020138, MELO3C025574, MELO3C021760, MELO3C004301, MELO3C007358, MELO3C016953, MELO3C015334, MELO3C006700, MELO3C022598, MELO3C017079, MELO3C013868, MELO3C013268, MELO3C017248, MELO3C007787, MELO3C021510, MELO3C006428, MELO3C019992, MELO3C006404, MELO3C006391, MELO3C019165, MELO3C004532, MELO3C010373, MELO3C023622, MELO3C006151,
MELO3C024552, MELO3C010748, MELO3C006307, MELO3C009510, MELO3C005785, MELO3C021454, MELO3C009861, MELO3C003706, MELO3C014420, MELO3C024714, MELO3C003744, MELO3C018105, MELO3C005137, MELO3C020472, MELO3C017630, MELO3C016477, MELO3C020721, MELO3C026374, MELO3C012855, MELO3C003483, MELO3C013701, MELO3C006154, MELO3C014551, MELO3C025223, MELO3C010830,
MELO3C006881, MELO3C014262, MELO3C017906, MELO3C024071, MELO3C013373, MELO3C024850, MELO3C008504, MELO3C021461, MELO3C008230, MELO3C009707, MELO3C007603, MELO3C014235, MELO3C019337, MELO3C014331, MELO3C012805, MELO3C016726, MELO3C008896, MELO3C004496, MELO3C019998, MELO3C007404, MELO3C016396, MELO3C014547, MELO3C010728, MELO3C007815, MELO3C013186,
MELO3C027350, MELO3C007694, MELO3C007623, MELO3C009449, MELO3C002062, MELO3C018609, MELO3C004895, MELO3C004456, MELO3C017194, MELO3C012407, MELO3C007874, MELO3C014602, MELO3C004266, MELO3C024949, MELO3C024821, MELO3C021948, MELO3C012315, MELO3C026084, MELO3C002709, MELO3C009587, MELO3C020286, MELO3C007319, MELO3C013418, MELO3C026178, MELO3C020964,
MELO3C008396, MELO3C010286, MELO3C011260, MELO3C003234, MELO3C016773, MELO3C027105, MELO3C018751, MELO3C010314, MELO3C005829, MELO3C002339, MELO3C007043, MELO3C009718, MELO3C017799, MELO3C013306, MELO3C024460, MELO3C013084, MELO3C010789, MELO3C002133, MELO3C015553, MELO3C026066, MELO3C000506, MELO3C023833, MELO3C006992, MELO3C013989, MELO3C020712,
MELO3C011620, MELO3C027236, MELO3C021097, MELO3C006552, MELO3C005768, MELO3C022651, MELO3C012092, MELO3C017170, MELO3C004953, MELO3C002612, MELO3C025275, MELO3C014270, MELO3C013913, MELO3C019436, MELO3C022859, MELO3C021100, MELO3C026737, MELO3C011190, MELO3C006015
